# Streptomyces sp. JL1001

Carbohydrate-active enzymes of this genome, by CAZy family (locus or protein name [GenBank protein]).
Taxonomy ID: 3078227
Lineage: cellular organisms; Bacteria; Bacillati; Actinomycetota; Actinomycetes; Kitasatosporales; Streptomycetaceae; Streptomyces; unclassified Streptomyces
Glycoside Hydrolases (GH) in 96 proteins; GlycosylTransferases (GT) in 69 proteins; Polysaccharide Lyases (PL) in 4 proteins; Carbohydrate Esterases (CE) in 9 proteins; Auxiliary Activitys (AA) in 4 proteins; Carbohydrate-Binding Modules (CBM) in 51 proteins

GH1
  R1Y80_33185 [XCN18928.1]
  R1Y80_24690 [XCN16631.1]
  R1Y80_27135 [XCN17080.1]
  R1Y80_12455 [XCN14421.1]
  R1Y80_20745 [XCN15911.1]
  R1Y80_30270 [XCN17656.1]
GH2
  R1Y80_02005 [XCN12485.1]
GH2+CBM42
  R1Y80_01995 [XCN12484.1]
GH3
  R1Y80_12025 [XCN14338.1]
  R1Y80_25465 [XCN16772.1]
  R1Y80_21235 [XCN15997.1]
GH4
  R1Y80_11585 [XCN14260.1]
  R1Y80_32135 [XCN18011.1]
GH5
  R1Y80_30720 [XCN17741.1]
  R1Y80_25705 [XCN16812.1]
GH6
  R1Y80_12655 [XCN18697.1]
  R1Y80_26300 [XCN16923.1]
  R1Y80_04835 [XCN13003.1]
GH13
  R1Y80_08815 [XCN13750.1]
  R1Y80_26430 (TreS) [XCN16949.1]
  R1Y80_30305 (TreY) [XCN17663.1]
  R1Y80_00465 [XCN12196.1]
  R1Y80_26435 [XCN16950.1]
GH13+CBM20
  R1Y80_08805 [XCN13748.1]
GH13+CBM41+CBM41+CBM48+GH13
  R1Y80_08800 (PulA) [XCN13747.1]
GH15
  R1Y80_06865 [XCN13383.1]
  R1Y80_06570 [XCN13328.1]
GH16
  R1Y80_02560 [XCN12585.1]
GH18
  R1Y80_04645 [XCN12967.1]
  R1Y80_01455 [XCN12387.1]
  R1Y80_24465 [XCN16591.1]
GH18+CBM5
  R1Y80_04810 [XCN12998.1]
GH20
  R1Y80_30820 [XCN17760.1]
  R1Y80_13260 [XCN14565.1]
  R1Y80_23450 [XCN16403.1]
GH23
  R1Y80_16970 [XCN15237.1]
GH25
  R1Y80_11885 [XCN14313.1]
  R1Y80_01250 [XCN12346.1]
GH29
  R1Y80_30275 [XCN17657.1]
GH30+CBM13
  R1Y80_00355 [XCN12177.1]
GH31
  R1Y80_04490 [XCN12937.1]
GH31+CBM51
  R1Y80_05900 [XCN13199.1]
GH35
  R1Y80_07655 [XCN13532.1]
GH38
  R1Y80_30605 [XCN17720.1]
GH43
  R1Y80_15315 [XCN18730.1]
GH43+CBM91
  R1Y80_15180 [XCN14913.1]
GH55
  R1Y80_24810 [XCN16654.1]
GH64
  R1Y80_27315 [XCN18868.1]
  R1Y80_32465 [XCN18075.1]
GH65+CBM32
  R1Y80_24450 [XCN16588.1]
GH75
  R1Y80_31110 [XCN17817.1]
GH77
  R1Y80_11540 (MalQ) [XCN14251.1]
GH81
  R1Y80_20765 [XCN15915.1]
GH84+CBM32
  R1Y80_11550 [XCN14253.1]
GH101+CBM51
  R1Y80_27320 [XCN17114.1]
GH109
  R1Y80_03450 [XCN12749.1]
GH114
  R1Y80_00445 [XCN12193.1]
GH154
  R1Y80_32870 [XCN18148.1]
GH158+CBM32
  R1Y80_33175 [XCN18204.1]
GH171
  R1Y80_06085 [XCN13235.1]
GH178
  R1Y80_09290 [XCN13835.1]
GH184
  R1Y80_27310 [XCN17113.1]
  R1Y80_24885 [XCN16669.1]
GH193
  R1Y80_24685 [XCN16630.1]
GHnc
  R1Y80_07535 [XCN13510.1]
  R1Y80_14460 [XCN14784.1]
  R1Y80_32290 [XCN18041.1]
  R1Y80_06730 [XCN13356.1]
  R1Y80_33980 [XCN18350.1]
  R1Y80_24250 [XCN16553.1]
  R1Y80_03320 [XCN12726.1]
  R1Y80_30685 [XCN17734.1]
  R1Y80_01110 [XCN12319.1]
GHnc+CBM50
  R1Y80_33220 [XCN18211.1]
  R1Y80_14065 [XCN14713.1]
  R1Y80_14060 [XCN14712.1]
GT1
  R1Y80_28800 [XCN17383.1]
  R1Y80_28785 [XCN17380.1]
  R1Y80_28760 [XCN17375.1]
  R1Y80_28680 [XCN17359.1]
  R1Y80_30350 (MgT) [XCN17672.1]
GT2
  R1Y80_13485 [XCN14608.1]
  R1Y80_29360 [XCN17491.1]
  R1Y80_02195 [XCN12519.1]
  R1Y80_25395 [XCN18844.1]
  R1Y80_27195 [XCN17091.1]
  R1Y80_04620 [XCN12962.1]
  R1Y80_11175 [XCN14184.1]
  R1Y80_13450 [XCN14601.1]
  R1Y80_24505 [XCN16597.1]
  R1Y80_11215 [XCN14192.1]
  R1Y80_23575 [XCN16427.1]
  R1Y80_23545 [XCN16421.1]
  R1Y80_01615 [XCN12415.1]
  R1Y80_12645 [XCN14454.1]
  R1Y80_13745 [XCN14653.1]
  R1Y80_26280 [XCN16919.1]
  R1Y80_12255 [XCN14383.1]
  R1Y80_13465 [XCN14604.1]
  R1Y80_19015 [XCN15604.1]
  R1Y80_25420 [XCN16763.1]
GT4
  R1Y80_02660 [XCN12604.1]
  R1Y80_20455 [XCN15858.1]
  R1Y80_16525 (MshA) [XCN15157.1]
  R1Y80_34040 [XCN18939.1]
  R1Y80_09300 [XCN13837.1]
  R1Y80_25430 [XCN16765.1]
  R1Y80_29355 [XCN17490.1]
  R1Y80_06590 [XCN13332.1]
  R1Y80_16805 [XCN15207.1]
  R1Y80_27765 [XCN17192.1]
  R1Y80_25065 [XCN16702.1]
  R1Y80_29770 [XCN17568.1]
  R1Y80_29335 [XCN17486.1]
  R1Y80_08325 [XCN13659.1]
  R1Y80_11220 [XCN14193.1]
  R1Y80_13455 [XCN14602.1]
  R1Y80_06440 [XCN13304.1]
  R1Y80_05175 [XCN13068.1]
  R1Y80_34015 [XCN18357.1]
GT20
  R1Y80_20580 [XCN15880.1]
GT28
  R1Y80_23515 [XCN16415.1]
  R1Y80_08075 (MurG) [XCN13612.1]
  R1Y80_31180 (MurG) [XCN17830.1]
GT35
  R1Y80_26440 (GlgP) [XCN16951.1]
GT39
  R1Y80_14505 [XCN14793.1]
GT51
  R1Y80_18380 [XCN15486.1]
  R1Y80_20205 [XCN15812.1]
  R1Y80_12940 [XCN14506.1]
  R1Y80_24300 [XCN16563.1]
GT81
  R1Y80_20585 [XCN18791.1]
GT87
  R1Y80_09455 [XCN13862.1]
GT119
  R1Y80_11260 (RodA) [XCN14201.1]
  R1Y80_25855 [XCN16841.1]
  R1Y80_18095 [XCN15433.1]
  R1Y80_08080 (FtsW) [XCN13613.1]
GT121
  R1Y80_34030 [XCN18360.1]
GTnc
  R1Y80_32545 [XCN18918.1]
  R1Y80_13460 [XCN14603.1]
  R1Y80_13685 [XCN14642.1]
  R1Y80_24205 [XCN16545.1]
  R1Y80_09140 [XCN13810.1]
  R1Y80_33620 [XCN18286.1]
  R1Y80_20670 [XCN15896.1]
PL1
  R1Y80_15170 [XCN14911.1]
  R1Y80_15165 [XCN14910.1]
PL8
  R1Y80_34805 [XCN18506.1]
PL31
  R1Y80_07505 [XCN13504.1]
CE1
  R1Y80_31410 [XCN17872.1]
CE4
  R1Y80_25770 [XCN18853.1]
  R1Y80_33380 [XCN18241.1]
CE4+GT2
  R1Y80_13360 [XCN14585.1]
CE9
  R1Y80_16215 (NagA) [XCN15098.1]
CE12
  R1Y80_29775 [XCN17569.1]
CE14
  R1Y80_24795 (MshB) [XCN16652.1]
  R1Y80_03070 [XCN18617.1]
  R1Y80_23960 (McA) [XCN16498.1]
AA10
  R1Y80_12445 [XCN14419.1]
  R1Y80_12625 [XCN14451.1]
  R1Y80_00590 [XCN12218.1]
  R1Y80_06305 [XCN13279.1]
CBM2+GH18
  R1Y80_26130 [XCN16893.1]
CBM3+GHnc
  R1Y80_30815 [XCN18904.1]
CBM5+GH19
  R1Y80_19795 [XCN15740.1]
CBM6
  R1Y80_32780 [XCN18133.1]
  R1Y80_10235 [XCN14013.1]
  R1Y80_31830 [XCN17952.1]
CBM6+GH99
  R1Y80_10230 (fragment) [XCN14012.1]
CBM11+GH3
  R1Y80_27140 [XCN17081.1]
CBM12
  R1Y80_16190 [XCN15093.1]
  R1Y80_16185 [XCN15092.1]
CBM12+GH19
  R1Y80_33040 [XCN18926.1]
CBM13
  R1Y80_03155 [XCN12693.1]
  R1Y80_31760 [XCN17938.1]
  R1Y80_24320 [XCN16567.1]
CBM16+GH18
  R1Y80_24105 [XCN16526.1]
  R1Y80_27870 [XCN17212.1]
CBM25+CBM25+GH13
  R1Y80_01955 [XCN12476.1]
CBM32+CBM32+CBM32+GH87
  R1Y80_01885 [XCN12465.1]
CBM32+CBM32+GH16
  R1Y80_01530 [XCN12400.1]
CBM32+GH55
  R1Y80_01535 [XCN12401.1]
CBM32+GH87
  R1Y80_34280 [XCN18405.1]
CBM35
  R1Y80_18845 [XCN15573.1]
  R1Y80_00240 [XCN12156.1]
  R1Y80_16225 [XCN15100.1]
CBM48+GH13
  R1Y80_26510 (GlgX) [XCN16965.1]
  R1Y80_30265 (TreZ) [XCN18898.1]
  R1Y80_30310 (GlgX) [XCN17664.1]
  R1Y80_26420 (GlgB) [XCN16947.1]
CBM50
  R1Y80_26590 [XCN16979.1]
  R1Y80_32615 [XCN18104.1]
CBM50+GHnc
  R1Y80_34260 [XCN18401.1]
CBM67+GH78
  R1Y80_33850 [XCN18327.1]
CBMnc
  R1Y80_01990 [XCN12483.1]
  R1Y80_17100 [XCN15258.1]
  R1Y80_16715 [XCN18746.1]
CBMnc+GH92
  R1Y80_29690 [XCN17553.1]